One subsystem of AGORA2 Selenomonas flueggei ATCC 43531, a genome-scale metabolic model of Selenomonas flueggei ATCC 43531, version 2.01: 11 reactions and 13 genes.

1. 3-deoxy-D-arabino-heptulosonate 7-phosphate synthetase, EC 4.1.2.15
   D-Erythrose 4-phosphate + H2O + Phosphoenolpyruvate => 2-Dehydro-3-deoxy-D-arabino-heptonate 7-phosphate + phosphate  (cytosol)
   Genes: (HMPREF0908_RS09835 or HMPREF0908_RS05665) and unknown genes

2. 3-dehydroquinate synthase, EC 4.2.3.4
   2-Dehydro-3-deoxy-D-arabino-heptonate 7-phosphate => 3-Dehydroquinate + phosphate  (cytosol)
   Genes: HMPREF0908_RS08650

3. 3-dehydroquinate dehydratase, irreversible, EC 4.2.1.10
   3-Dehydroquinate => 3-Dehydroshikimate + H2O  (cytosol)
   Genes: HMPREF0908_RS00835

4. shikimate dehydrogenase, EC 1.1.1.25
   3-Dehydroshikimate + H+ + NADPH <=> NADP+ + Shikimate  (cytosol)
   Genes: HMPREF0908_RS01770

5. shikimate kinase, EC 2.7.1.71
   ATP + Shikimate => ADP + H+ + Shikimate 5-phosphate  (cytosol)
   Genes: HMPREF0908_RS08655

6. 3-phosphoshikimate 1-carboxyvinyltransferase, EC 2.5.1.19
   Phosphoenolpyruvate + Shikimate 5-phosphate <=> 5-O-(1-Carboxyvinyl)-3-phosphoshikimate + phosphate  (cytosol)
   Genes: HMPREF0908_RS01390

7. chorismate synthase, EC 4.2.3.5
   5-O-(1-Carboxyvinyl)-3-phosphoshikimate => chorismate + phosphate  (cytosol)
   Genes: HMPREF0908_RS08660

8. chorismate mutase, EC 5.4.99.5
   chorismate => Prephenate  (cytosol)
   Genes: HMPREF0908_RS02925

9. L-arogenate:2-oxoglutarate aminotransferase, EC 2.6.1.57
   L-Arogenate + Oxaloacetate <=> L-aspartate + Prephenate  (cytosol)
   Genes: HMPREF0908_RS01240 or HMPREF0908_RS10295

10. prephenate dehydratase, EC 4.2.1.51
   H+ + Prephenate => CO2 + H2O + keto-phenylpyruvate  (cytosol)
   Genes: HMPREF0908_RS05670

11. Phenylalanine Transaminase, EC 2.6.1.1, 2.6.1.42, 2.6.1.5, 2.6.1.57, 2.6.1.58, 2.6.1.9
   2-Oxoglutarate + L-phenylalanine <=> L-glutamate + keto-phenylpyruvate  (cytosol)
   Genes: (HMPREF0908_RS10295 or HMPREF0908_RS01240) or (HMPREF0908_RS00615 and unknown gene)

Subsystem: Phenylalanine metabolism